Pathway: Teichoic acid biosynthesis - Paraburkholderia tropica
KEGG pathway ptro00552
Organism: Paraburkholderia tropica (Prokaryotes > Bacteria > Betaproteobacteria > Paraburkholderia)
Derived from the reference map by orthology, which does not show that the pathway is active here.
Only part of this genome's gene assignments is listed here.
Class: Metabolism > Glycan biosynthesis and metabolism

## Reactions
  di-trans,poly-cis-Undecaprenyl diphosphate => di-trans,poly-cis-Undecaprenyl phosphate. di-trans,poly-cis-Undecaprenyl diphosphate + H2O <=> di-trans,poly-cis-Undecaprenyl phosphate + Orthophosphate (R05627, EC 3.6.1.27). Catalysed by undecaprenyl-diphosphatase: G5S35_05065, G5S35_11065.
  D-Alanine + (DAG)1 (Glc)2 (GlcNAc)1 (Gro)2 (*)1 (P)2 => (Ala)1 (DAG)1 (Glc)2 (GlcNAc)1 (Gro)2 (*)1 (P)2. ATP + D-Alanine + G13185 <=> AMP + Diphosphate + G13186 (R12812, EC 6.1.1.13). Catalysed by D-alanine--poly(phosphoribitol) ligase subunit 2: G5S35_35575.
  D-Alanine + (DAG)1 (Gal)2 (Glc)1 (Gro)2 (*)1 (P)2 => (Ala)1 (DAG)1 (Gal)2 (Glc)1 (Gro)2 (*)1 (P)2. ATP + D-Alanine + G13192 <=> AMP + Diphosphate + G13193 (R12904, EC 6.1.1.13). Catalysed by D-alanine--poly(phosphoribitol) ligase subunit 2: G5S35_35575.
  D-Alanine + alpha-Glycosylated WTA => (Ala)1 (Glc)1 (GlcNAc)1 (Gro)2 (ManNAc)1 (*)1 (P)2 (PP-Und)1. ATP + D-Alanine + alpha-Glycosylated WTA <=> AMP + Diphosphate + G13180 (R12863, EC 6.1.1.13). Catalysed by D-alanine--poly(phosphoribitol) ligase subunit 2: G5S35_35575.
  D-Alanine + beta-Glycosylated WTA => (Ala)1 (Glc)1 (GlcNAc)1 (Gro)1 (ManNAc)1 (Rib-ol)2 (*)1 (P)3 (PP-Und)1. ATP + D-Alanine + beta-Glycosylated WTA <=> AMP + Diphosphate + G13171 (R12867, EC 6.1.1.13). Catalysed by D-alanine--poly(phosphoribitol) ligase subunit 2: G5S35_35575.
  D-Alanine + alpha-O-GlcNAcylated WTA => (Ala)1 (GlcNAc)2 (Gro)2 (ManNAc)1 (Rib-ol)1 (*)1 (P)3 (PP-Und)1. ATP + D-Alanine + alpha-O-GlcNAcylated WTA <=> AMP + Diphosphate + G13175 (R12871, EC 6.1.1.13). Catalysed by D-alanine--poly(phosphoribitol) ligase subunit 2: G5S35_35575.
  D-Alanine + beta-O-GlcNAcylated WTA => (Ala)1 (GlcNAc)2 (Gro)2 (ManNAc)1 (Rib-ol)1 (*)1 (P)3 (PP-Und)1. ATP + D-Alanine + beta-O-GlcNAcylated WTA <=> AMP + Diphosphate + G13177 (R12873, EC 6.1.1.13). Catalysed by D-alanine--poly(phosphoribitol) ligase subunit 2: G5S35_35575.
  D-Alanine + (GlcNAc)2 (Gro)2 (ManNAc)1 (Rib-ol)1 (*)1 (P)3 (PP-Und)1 => (Ala)1 (GlcNAc)2 (Gro)2 (ManNAc)1 (Rib-ol)1 (*)1 (P)3 (PP-Und)1. ATP + D-Alanine + G13178 <=> AMP + Diphosphate + G13179 (R12875, EC 6.1.1.13). Catalysed by D-alanine--poly(phosphoribitol) ligase subunit 2: G5S35_35575.
  UDP-D-glucose + 1,2-Diacyl-sn-glycerol => beta-Glc-DAG. UDP-D-glucose + 1,2-Diacyl-sn-glycerol <=> UDP + beta-Glc-DAG (R12898, EC 2.4.1.315). Catalysed by processive 1,2-diacylglycerol beta-glucosyltransferase: G5S35_15275.
  UDP-D-glucose + beta-Glc-DAG => Glc2-DAG. UDP-D-glucose + beta-Glc-DAG <=> UDP + Glc2-DAG (R12899, EC 2.4.1.315). Catalysed by processive 1,2-diacylglycerol beta-glucosyltransferase: G5S35_15275.
